Fatty acid beta-oxidation in Effusibacillus dendaii

Class: Lipid metabolism. Proteins placed by automatic annotation (unreviewed entries).

Member: 3-hydroxyacyl-CoA dehydrogenase (EC 1.1.1.35). Genes: skT53_15810 (A0A7I8DCP0)
  a (3S)-3-hydroxyacyl-CoA + NAD(+) = a 3-oxoacyl-CoA + NADH + H(+) [RHEA:22432]
